Organism: Oryza barthii
Source: ObarthiiCyc enzyme list, placed on PMN pathways by enzyme name (computationally predicted pathway/genome database)

Reactions in order:
1. pyruvate + phosphate + ATP <=> H+ + phosphoenolpyruvate + AMP + diphosphate (EC 2.7.9.1)
   enzyme: pyruvate phosphate dikinase, encoded by OBART03G22400, OBART05G16000, OBART05G16010
   follows step 6, 5
2. phosphoenolpyruvate + hydrogen carbonate => phosphate + oxaloacetate (EC 4.1.1.31)
   enzyme: phosphoenolpyruvate carboxylase, encoded by OBART08G12400, OBART09G04980, OBART01G00790, OBART01G06910, OBART01G30600, OBART01G31510, OBART02G10350
3. H+ + NADPH + oxaloacetate <=> (S)-malate + NADP+ (EC 1.1.1.82)
   enzyme: malate dehydrogenase (NADP), encoded by OBART11G16060, OBART08G23750, OBART05G05690, OBART01G05740, OBART01G29340, OBART01G30480, OBART02G27020
4. (S)-malate => (S)-malate [out]
   no enzyme is linked to this step in the database
5. (S)-malate + NADP+ => pyruvate + CO2 + NADPH (EC 1.1.1.40)
   enzyme: malate dehydrogenase, encoded by OBART11G16060, OBART08G15750, OBART03G35830, OBART08G23750, OBART05G05690, OBART12G19710, OBART01G05740, OBART07G15080, OBART01G24680, OBART01G29340, OBART01G30480, OBART01G35960, OBART10G13270, OBART07G23110, OBART05G26630, OBART04G20920, OBART02G27020
   follows step 3
6. pyruvate [in] => pyruvate [out] (location: inner membrane (sensu Gram-negative Bacteria))
   no enzyme is linked to this step in the database
7. hydrogen carbonate + H+ <=> CO2 + H2O (EC 4.2.1.1)
   enzyme: carbonic anhydrase, encoded by OBART06G20750, OBART08G15100, OBART08G15110, OBART12G03260, OBART08G17720, OBART08G17740, OBART09G12600, OBART09G13220, OBART01G24110, OBART01G24130, OBART04G11920, OBART02G19160, OBART11G03450

Genes (40): OBART03G22400, OBART05G16000, OBART05G16010, OBART08G12400, OBART09G04980, OBART01G00790, OBART01G06910, OBART01G30600, OBART01G31510, OBART02G10350, OBART11G16060, OBART08G23750, OBART05G05690, OBART01G05740, OBART01G29340, OBART01G30480, OBART02G27020, OBART08G15750, OBART03G35830, OBART12G19710, OBART07G15080, OBART01G24680, OBART01G35960, OBART10G13270, OBART07G23110, OBART05G26630, OBART04G20920, OBART06G20750, OBART08G15100, OBART08G15110, OBART12G03260, OBART08G17720, OBART08G17740, OBART09G12600, OBART09G13220, OBART01G24110, OBART01G24130, OBART04G11920, OBART02G19160, OBART11G03450

This is the pathway C4 photosynthetic carbon assimilation cycle, NADP-ME type

Identifier: PWY-241
Synonyms: PCA cycle; C4 photosynthesis
Pathway class: Photosynthesis
Expected taxonomic range: Embryophyta
Evidence in the reference record: computational

Summary (from the reference record of this pathway):
RUBISCO (ribulose bisphosphate carboxylase/oxygenase) has both carboxylase (photosynthetic CO2 fixation) and oxygenase (photorespiration) activity. The carboxylase activity requires high CO2/O2 ratio to fix CO2, whereas the oxygenase activity acts at a decreased CO2/O2 ratio. At the time of RUBISCO's first evolution, atmospheric CO2 concentration was very high and favored carboxylase activity. However, later in evolution, atmospheric O2 began to rise and RUBISCO oxygenase activity increased while carboxylase activity decreased. At current CO2 levels, photorespiration can reduce photosynthesis by more than 40%. C4 plants have evolved to response to lowered CO2 level. The C4 photosynthetic carbon assimilation cycle transports CO2 from mesophyll cells to bundle sheath cells via C4 acids and generates a much higher concentration of CO2 in the bundle sheath cells. The result is a suppression of photorespiration and the maximization of photosynthesis. There are three variations of the C4 photosynthetic carbon assimilation cycle. Here the presented one is the so-called NADP-ME (NADP-malic enzyme) variant, found in major C4 crops such as maize, sorghum, and sugar cane.
